One subsystem of 2754044.3 (emmamglass/ProbioticsAndWomensHealth), a genome-scale metabolic model of Centipeda timonae: 4 reactions and 4 genes.
The model file names no subsystems; reactions are grouped by the subsystem or pathway that their identifiers have in BiGG, VMH, KEGG or MetaCyc, so a group may be only a fragment of its pathway.
Identifiers like selt:BCS37_04190 are KEGG genes, often of other species, which seem to stand in for this genome's matching genes.

reaction | equation | compartment | EC | gene rule | PMID
Biotin:CoA ligase (AMP-forming) | BIOT + ATP -> Biotinyl-5-AMP + PPi | cytosol | 6.2.1.11, 6.3.4.10, 6.3.4.11 | selt:BCS37_04190 or wci:WS105_0555 | -
Biotinyl-5'-AMP:apo-[carboxylase] ligase (AMP-forming) | Apo-[carboxylase] + Biotinyl-5-AMP <-> AMP + 2 H+ + Holo-[carboxylase] | cytosol | 6.3.4.10, 6.3.4.11, 6.3.4.15 | selt:BCS37_04190 or wci:WS105_0555 | -
7,8-diaminonanoate transaminase | 8-Amino-7-oxononanoate + S-Adenosyl-L-methionine <-> 7-8-Diaminononanoate + S-Adenosyl-4-methylthio-2-oxobutanoate | cytosol | 2.6.1.62 | selt:BCS37_01385 | -
7,8-Diaminononanoate:carbon-dioxide cyclo-ligase | ATP + CO2 + 7-8-Diaminononanoate -> Dethiobiotin + ADP + Phosphate + 3 H+ | cytosol | 6.3.3.3 | selt:BCS37_01380 | -

Subsystem: Biotin metabolism